IMP biosynthesis via salvage pathway in Plasmodium cynomolgi strain B

Class: Purine metabolism. Proteins placed by automatic annotation (unreviewed entries).

Sub-pathway: IMP from hypoxanthine
Step 1 of 1: hypoxanthine phosphoribosyltransferase (EC 2.4.2.8); xanthine phosphoribosyltransferase (EC 2.4.2.22). Genes: PCYB_082220 (K6UD65)
  IMP + diphosphate = hypoxanthine + 5-phospho-alpha-D-ribose 1-diphosphate [RHEA:17973]
  GMP + diphosphate = guanine + 5-phospho-alpha-D-ribose 1-diphosphate [RHEA:25424]
  XMP + diphosphate = xanthine + 5-phospho-alpha-D-ribose 1-diphosphate [RHEA:10800]
